Pathway: Galactose metabolism - Thauera aromatica
KEGG pathway tak00052
Organism: Thauera aromatica (Prokaryotes > Bacteria > Betaproteobacteria > Thauera)
Genes are placed on KEGG's reference pathway by orthology. The organism may not use every step.
Only part of this genome's gene assignments is listed here.
Class: Metabolism > Carbohydrate metabolism

Reactions:
* UDP-alpha-D-galactose <=> UDP-glucose. UDP-glucose <=> UDP-alpha-D-galactose (R00291, EC 5.1.3.2). Catalysed by UDP-glucose 4-epimerase: Tharo_2697.
* D-Glucose 1-phosphate <=> UDP-glucose. UTP + D-Glucose 1-phosphate <=> Diphosphate + UDP-glucose (R00289, EC 2.7.7.9). Catalysed by UTP--glucose-1-phosphate uridylyltransferase: Tharo_2072.
